AMP biosynthesis via salvage pathway in Thermosinus carboxydivorans Nor1

Class: Purine metabolism. Proteins placed by automatic annotation (unreviewed entries).

Sub-pathway: AMP from ADP
Step 1 of 1: adenylate kinase (EC 2.7.4.3). Genes: adk (TcarDRAFT_1017, A1HQN2)
  AMP + ATP = 2 ADP [RHEA:12973]

Sub-pathway: AMP from adenine
Step 1 of 1: adenine phosphoribosyltransferase (EC 2.4.2.7). Genes: apt (TcarDRAFT_0436, A1HT93)
  AMP + diphosphate = 5-phospho-alpha-D-ribose 1-diphosphate + adenine [RHEA:16609]
